Glyoxylate cycle in Kosakonia quasisacchari

Class: Carbohydrate metabolism. Proteins placed by automatic annotation (unreviewed entries).

Sub-pathway: (S)-malate from isocitrate
Step 2 of 2: malate synthase (EC 2.3.3.9). Genes: E0L21_03855 (A0A4R0HTP7)
  glyoxylate + acetyl-CoA + H2O = (S)-malate + CoA + H(+) [RHEA:18181]
